One subsystem of EMBL GEMs Pseudoalteromonas prydzensis DSM 14232, a genome-scale metabolic model of Pseudoalteromonas prydzensis DSM 14232: 6 reactions and 4 genes.
The model file names no subsystems; reactions are grouped by the subsystem or pathway that their identifiers have in BiGG, VMH, KEGG or MetaCyc, so a group may be only a fragment of its pathway.

1. Lysine oxygenase, EC 1.13.12.2
   L-Lysine + O2 -> CO2 + H+ + H2O + 5-Aminopentanamide  (cytosol)

2. APENTAMAH, EC 3.5.1.30
   H2O + 5-Aminopentanamide -> 5-Aminopentanoate + Ammonia  (cytosol)

3. 5-aminopentanoate:2-oxoglutarate aminotransferase, EC 2.6.1.48
   2-Oxoglutarate + 5-Aminopentanoate <-> L-Glutamate + 5-Oxopentanoate  (cytosol)

4. Glutarate-semialdehyde:NAD+ oxidoreductase, EC 1.2.1.20
   H2O + NAD+ + 5-Oxopentanoate -> 2 H+ + NADH + Glutarate  (cytosol)
   Genes: WP_016706454.1 or WP_064667241.1 or WP_064668136.1

5. Glutaryl-CoA synthetase, EC 6.2.1.6
   ATP + CoA + Glutarate -> ADP + Phosphate + Glutaryl-CoA  (cytosol)
   Genes: WP_064666156.1

6. Glutaryl-CoA dehydrogenase (citosol), EC 1.3.99.7
   FAD + H+ + Glutaryl-CoA -> Crotonoyl-CoA + CO2 + FADH2  (cytosol)

Subsystem: Lysine metabolism